EMBL GEMs Staphylococcus gallinarum DSM 20610: Central Metabolism
Organism: Staphylococcus gallinarum DSM 20610
3 reactions and 5 genes.
The model file names no subsystems; reactions are grouped by the subsystem or pathway that their identifiers have in BiGG, VMH, KEGG or MetaCyc, so a group may be only a fragment of its pathway.

- Myo-Inositol + NAD+ → H+ + NADH + 2-Inosose in the cytosol. Inositol 2-dehydrogenase (EC 1.1.1.18), encoded by JN168_RS13255 [WP_042737711_1] or JN168_RS11360 [WP_042738079_1].
- Acetoacetate + Succinyl-CoA → Acetoacetyl-CoA + Succinate in the cytosol. 3-oxoacid CoA-transferase (Succinyl-CoA: acetoacetate) (EC 2.8.3.5), encoded by JN168_RS11835 [WP_042737986_1] and WP_042737987.1.
- ATP + Phosphate + Pyruvate → AMP + H+ + Phosphoenolpyruvate + Diphosphate in the cytosol. Pyruvate,phosphate dikinase. (EC 2.7.9.1), encoded by WP_042740481.1.

Genes: JN168_RS13255, JN168_RS11360, JN168_RS11835, WP_042737987.1, WP_042740481.1